Coenzyme A biosynthesis in Candidatus Liberibacter africanus PTSAPSY

Class: Cofactor biosynthesis. Proteins placed by automatic annotation (unreviewed entries).

Sub-pathway: CoA from (R)-pantothenate
Step 1 of 5: pantothenate kinase (EC 2.7.1.33). Genes: coaA (G293_02675, A0A0G3I4J4)
  (R)-pantothenate + ATP = (R)-4'-phosphopantothenate + ADP + H(+) [RHEA:16373]
Step 3 of 5: phosphopantothenoylcysteine decarboxylase (EC 4.1.1.36); phosphopantothenate--cysteine ligase (CTP) (EC 6.3.2.5). Genes: coaBC (G293_03285, A0A0G3I4U4)
  N-[(R)-4-phosphopantothenoyl]-L-cysteine + H(+) = (R)-4'-phosphopantetheine + CO2 [RHEA:16793]
  (R)-4'-phosphopantothenate + L-cysteine + CTP = N-[(R)-4-phosphopantothenoyl]-L-cysteine + CMP + diphosphate + H(+) [RHEA:19397]
Step 4 of 5: pantetheine-phosphate adenylyltransferase (EC 2.7.7.3). Genes: coaD (G293_04555, A0A0G3I3S6)
  (R)-4'-phosphopantetheine + ATP + H(+) = 3'-dephospho-CoA + diphosphate [RHEA:19801]
Step 5 of 5: dephospho-CoA kinase (EC 2.7.1.24). Genes: coaE (G293_02625, A0A0G3I8S5)
  3'-dephospho-CoA + ATP = ADP + CoA + H(+) [RHEA:18245]
